Pathway: Biotin metabolism - Paenibacillus hunanensis
KEGG pathway phk00780
Organism: Paenibacillus hunanensis (Prokaryotes > Bacteria > Bacilli > Paenibacillus)
Projected from a reference pathway through KEGG orthologs, so not all of it need apply to this organism.
Class: Metabolism > Metabolism of cofactors and vitamins

Biotin (vitamin H or vitamin B7) is the essential cofactor of biotin-dependent carboxylases, such as pyruvate carboxylase and acetyl-CoA carboxylase. Mammals cannot synthesize biotin, while in bacteria, fungi, and plants it is synthesized from pimelate thioester through different pathways. In E. coli and many organisms, pimelate thioester is derived from malonyl-ACP. The pathway starts with the methylation to malonyl-ACP methyl ester, followed by the fatty acid chain elongation cycle to form pimeloyl-ACP methyl ester, which is then demethylated to form pimeloyl-ACP. Pimeloyl-ACP is converted to biotin through the final four steps in the biotin bicyclic ring assembly, which are conserved among biotin-producing organisms. In B. subtilis, biotin is derived from pimeloyl-ACP formed by oxidative cleavage of long-chain acyl-ACPs. Some bacteria synthesize biotin from pimeloyl-CoA derived from pimelate. Biotin is covalently attached to biotin-dependent carboxylase by biotin protein ligase, also known as holocarboxylase synthase in mammals, to form an active holocarboxylase. After degradation of the biotinylated carboxylase into biocytin, it is further degraded by biotinidase to release free biotin, which is recycled in holocarboxylase synthesis. Biotin is catabolized by beta-oxidation of the valeric acid side chain or oxidation of sulfur in the heterocyclic ring.

Pimeloyl-ACP biosynthesis, BioC-BioH pathway, malonyl-ACP => pimeloyl-ACP (module M00572, partly present):
Step 1: Malonyl-[acyl-carrier protein] => Malonyl-[acp] methyl ester. Reaction R09543. No gene is listed for this step.
Step 2: Malonyl-[acp] methyl ester => 3-Ketoglutaryl-[acp] methyl ester. Malonyl-[acp] methyl ester + Malonyl-[acyl-carrier protein] <=> 3-Ketoglutaryl-[acp] methyl ester + CO2 + Acyl-carrier protein (R10115, EC 2.3.1.179). Catalysed by 3-oxoacyl-[acyl-carrier-protein] synthase II: fabF (SK066_12865), fabF (SK066_14855).
Step 3: 3-Ketoglutaryl-[acp] methyl ester => 3-Hydroxyglutaryl-[acp] methyl ester. 3-Ketoglutaryl-[acp] methyl ester + NADPH + H+ <=> 3-Hydroxyglutaryl-[acp] methyl ester + NADP+ (R10116, EC 1.1.1.100). Catalysed by 3-oxoacyl-[acyl-carrier protein] reductase: SK066_10750, SK066_11735, SK066_11795, fabG (SK066_14255), fabG (SK066_14865), SK066_03485, SK066_05095.
Step 4: 3-Hydroxyglutaryl-[acp] methyl ester => Enoylglutaryl-[acp] methyl ester. 3-Hydroxyglutaryl-[acp] methyl ester <=> Enoylglutaryl-[acp] methyl ester + H2O (R10117, EC 4.2.1.59). Catalysed by 3-hydroxyacyl-[acyl-carrier-protein] dehydratase: fabZ (SK066_03250).
Step 5: Enoylglutaryl-[acp] methyl ester => Glutaryl-[acp] methyl ester. Reaction R10118. No gene is listed for this step.
Step 6: Glutaryl-[acp] methyl ester => 3-Ketopimeloyl-[acp] methyl ester. Glutaryl-[acp] methyl ester + Malonyl-[acyl-carrier protein] <=> 3-Ketopimeloyl-[acp] methyl ester + CO2 + Acyl-carrier protein (R10119, EC 2.3.1.179). Catalysed by 3-oxoacyl-[acyl-carrier-protein] synthase II: fabF.
Step 7: 3-Ketopimeloyl-[acp] methyl ester => 3-Hydroxypimeloyl-[acp] methyl ester. 3-Ketopimeloyl-[acp] methyl ester + NADPH + H+ <=> 3-Hydroxypimeloyl-[acp] methyl ester + NADP+ (R10120, EC 1.1.1.100). Catalysed by 3-oxoacyl-[acyl-carrier protein] reductase: SK066_10750, SK066_11735, SK066_11795, fabG, SK066_03485, SK066_05095.
Step 8: 3-Hydroxypimeloyl-[acp] methyl ester => Enoylpimeloyl-[acp] methyl ester. 3-Hydroxypimeloyl-[acp] methyl ester <=> Enoylpimeloyl-[acp] methyl ester + H2O (R10121, EC 4.2.1.59). Catalysed by 3-hydroxyacyl-[acyl-carrier-protein] dehydratase: fabZ.
Step 9: Enoylpimeloyl-[acp] methyl ester => Pimeloyl-[acyl-carrier protein] methyl ester. Reaction R10122. No gene is listed for this step.
Step 10: Pimeloyl-[acyl-carrier protein] methyl ester => Pimeloyl-[acyl-carrier protein]. Reaction R09725. No gene is listed for this step.

Further reactions:
  Dethiobiotin => Biotin. Dethiobiotin + Sulfur donor + 2 S-Adenosyl-L-methionine + 2 e- + 2 H+ <=> Biotin + 2 L-Methionine + 2 5'-Deoxyadenosine (R01078, EC 2.8.1.6). Catalysed by biotin synthase: bioB (SK066_18465).
  Biotin => Biotinyl-5'-AMP. ATP + Biotin <=> Diphosphate + Biotinyl-5'-AMP (R01074, EC 6.3.4.15). Catalysed by BirA family transcriptional regulator, biotin operon repressor / biotin---[acetyl-CoA-carboxylase] ligase: SK066_09495.
  Biotinyl-5'-AMP => Holo-[carboxylase]. Biotinyl-5'-AMP + Apo-[carboxylase] <=> AMP + Holo-[carboxylase] (R05145, EC 6.3.4.15). Catalysed by BirA family transcriptional regulator, biotin operon repressor / biotin---[acetyl-CoA-carboxylase] ligase: SK066_09495.
